EMBL GEMs Nocardia lijiangensis NBRC 108240: Methylglyoxal Metabolism
Organism: Nocardia lijiangensis NBRC 108240
7 reactions and 10 genes.
The model file names no subsystems; reactions are grouped by the subsystem or pathway that their identifiers have in BiGG, VMH, KEGG or MetaCyc, so a group may be only a fragment of its pathway.

1. Methylglyoxal synthase, EC 4.2.3.3
   Dihydroxyacetone phosphate => Methylglyoxal + Phosphate  (cytosol)
   Genes: WP_067848256.1 (can also be spontaneous)

2. Aldose reductase (methylglyoxal), EC 1.1.1.-
   H+ + Methylglyoxal + Nicotinamide adenine dinucleotide phosphate - reduced => Acetol + Nicotinamide adenine dinucleotide phosphate  (cytosol)
   Genes: WP_067833287.1 or WP_067838836.1 or WP_067844665.1 or WP_067848060.1

3. D-Lactaldehyde:NAD+ 1-oxidoreductase, EC 1.1.1.79
   H+ + Methylglyoxal + Nicotinamide adenine dinucleotide - reduced => D-Lactaldehyde + Nicotinamide adenine dinucleotide  (cytosol)
   Genes: WP_067835515.1

4. Lacaldehyde reductase (R-propane-1,2-diol forming), EC 1.1.1.77
   H+ + D-Lactaldehyde + Nicotinamide adenine dinucleotide - reduced <=> (R)-Propane-1,2-diol + Nicotinamide adenine dinucleotide  (cytosol)

5. L-Lactaldehyde:NADP+ 1-oxidoreductase, EC 1.2.1.49
   H+ + Methylglyoxal + Nicotinamide adenine dinucleotide phosphate - reduced => L-Lactaldehyde + Nicotinamide adenine dinucleotide phosphate  (cytosol)
   Genes: WP_067840007.1

6. Lactoylglutathione lyase, EC 4.4.1.5
   Reduced glutathione + Methylglyoxal => (R)-S-Lactoylglutathione  (cytosol)
   Genes: WP_067841751.1

7. Hydroxyacylglutathione hydrolase, EC 3.1.2.6
   H2O + (R)-S-Lactoylglutathione => Reduced glutathione + H+ + D-Lactate  (cytosol)
   Genes: WP_067844272.1 or WP_067846410.1

Genes: WP_067833287.1, WP_067838836.1, WP_067844665.1, WP_067848060.1, WP_067844272.1, WP_067846410.1, WP_067835515.1, WP_067840007.1, WP_067841751.1, WP_067848256.1